Citrulline biosynthesis

Organism: Nicotiana attenuata
Source: Plant Reactome R-NAT-1119495; GO: L-citrulline biosynthetic process (GO:0019240)

Inferred computationally, by protein orthology, from the curated rice pathway; names of forms and residue numbers follow that pathway's proteins.

Part of: Amino acid biosynthesis

Steps, following the curated links (steps without a link are placed after those that make their inputs):

Step 1. arginase
Inputs: L-Arg + H2O
Outputs: L-Orn + Urea
Location: cytosol
Enzyme or catalyst: ARGAH1, arginase activity (EC 3.5.3.1)
Where:
  L-Arg = L-argininium(1+)
  L-Orn = L-ornithinium(1+)
Next: step 2
Leads on, in another pathway, to: ornithine aminotransferase (in Proline biosynthesis V (from arginine))

Step 2. ornithine aminotransferase (L-glutamate-5-semialdehyde to L-ornithine)
Inputs: L-Glu + L-Glu5S
Outputs: L-Orn + 2OG
Location: cytosol
Where:
  L-Glu = L-glutamate(1-)
  L-Glu5S = L-glutamic 5-semialdehyde zwitterion
  2OG = 2-oxoglutarate(2-)

Step 3. Glutaminase
Inputs: L-Gln + H2O
Outputs: L-Glu + NH3
Location: cytosol
Enzyme or catalyst: glutaminase, glutaminase activity (EC 3.5.1.2)
Where:
  L-Gln = L-glutamine zwitterion
  glutaminase = any of CARA, LOC109229013

Step 4. Proline dehydrogenase
Inputs: FAD + L-Pro
Outputs: FADH2 + 1PYR-5COOH
Location: mitochondrial matrix
Enzyme or catalyst: Homologues of Proline dehydrogenase, proline dehydrogenase activity (EC 1.5.5.2)
Where:
  L-Pro = L-proline zwitterion
  1PYR-5COOH = (S)-1-pyrroline-5-carboxylate
  Homologues of Proline dehydrogenase = any of POX1_2, POX2
Leads on, in another pathway, to: 1-pyrroline-5-carboxylate dehydrogenase (in Proline degradation)

Members (5): ARGAH1, CARA, LOC109229013, POX1_2, POX2